Protein biosynthesis > organelle machinery > peptide deformylation
Marchantia polymorpha, MapMan bin assignment (PLAZA 5.0)

Identifier: 17.7.6
Parent bin: Protein biosynthesis > organelle machinery
Child terms with annotated genes: Protein biosynthesis > organelle machinery > peptide deformylation > formylmethionine deformylase (PDF) (3)

Protein biosynthesis > organelle machinery > peptide deformylation > formylmethionine deformylase (PDF) (3):
Mapoly0058s0077, Mapoly0061s0037, Mapoly0285s0003
